MapMan bin: Protein homeostasis > protein quality control > smallHsp holdase chaperone activities > class-C-IV protein
Species: Medicago truncatula
Database: MapMan bin assignment (PLAZA 5.0)
Identifier: 19.1.8.4
Parent bin: Protein homeostasis > protein quality control > smallHsp holdase chaperone activities

Genes assigned to this bin (1):
- Medtr4g064993
